Nitrate reduction (assimilation) in Mycolicibacterium iranicum

Class: Nitrogen metabolism. Proteins placed by automatic annotation (unreviewed entries).

Member: assimilatory sulfite reductase (ferredoxin) (EC 1.8.7.1). Genes: FHR72_000196 (A0A839PZ57)
  hydrogen sulfide + 6 oxidized [2Fe-2S]-[ferredoxin] + 3 H2O = sulfite + 6 reduced [2Fe-2S]-[ferredoxin] + 7 H(+) [RHEA:23132]
